# Pcnx4
Organism: Mus musculus (translated from human by orthology)
Evidence: text mining, prediction, high-throughput screens or automatic expansion of pathway diagrams; not curated as such by hand
Identifier: E9QN69

Text-mined or predicted regulation:
Transcription factors without a cited paper, each regulates transcription of Pcnx4: Cebpa, E2f4, Esr1, Ets1, Hnf4a, Mitf, Prdm14, Stat1 [PAZAR, DoRothEA confidence D]; Cebpb [ENCODE-proximal]